# Ryk
Organism: Mus musculus (translated from human by orthology)
Identifier: Q01887
Protein name: Inactive tyrosine-protein kinase RYK

Regulation collected from pathway and interaction resources:
Wnt1 (Proto-oncogene Wnt-1) activates Ryk [CellTalkDB, Cui2007, EMBRACE, Fantom5, HPMR, HPRD, NetPath, Ramilowski2015, Reactome, SIGNOR, SPIKE, STRING, SignaLink3, Wang, connectomeDB2020, iTALK; PMID 1545408415454080, 15454084, 23331499]
Wnt3a (Protein Wnt-3a) activates Ryk [CellTalkDB, Cellinker, EMBRACE, Fantom5, HPRD, NetPath, Ramilowski2015, Reactome, SIGNOR, SPIKE, SignaLink3, connectomeDB2020, iTALK; PMID 15454084, 18988627, 23331499]
Wnt5a (Protein Wnt-5a) activates Ryk [CellTalkDB, EMBRACE, Fantom5, HPMR, KEGG, Ramilowski2015, Reactome, SIGNOR, Wang, connectomeDB2020, iTALK; PMID 15598975, 22773843]
Ephb2 (Ephrin type-B receptor 2) acts on Ryk [HPRD, PhosphoPoint; PMID 11956217]
Ephb3 (Ephrin type-B receptor 3) acts on Ryk [HPRD, PhosphoPoint; PMID 11956217]
Mib1 (E3 ubiquitin-protein ligase MIB1) inhibits Ryk [SIGNOR; PMID 21875946]
Psenen (Gamma-secretase subunit PEN-2) activates Ryk [SIGNOR; PMID 19000841]
Wif1 (Wnt inhibitory factor 1) acts on Ryk [CellTalkDB; PMID 28529460]
Wnt3 (Proto-oncogene Wnt-3) activates Ryk [CellTalkDB, EMBRACE, Fantom5, HPMR, Ramilowski2015, Reactome, Wang, connectomeDB2020, iTALK; PMID 15454084]
Ar (Androgen receptor) regulates transcription of Ryk [HTRIdb; PMID 20610535]
Foxp3 (Forkhead box protein P3) regulates transcription of Ryk [HTRIdb; PMID 20554955]